TRNA-queuosine biosynthesis in Oxalicibacterium flavum

Class: tRNA modification. Proteins placed by automatic annotation (unreviewed entries).

Member: preQ1 synthase (EC 1.7.1.13). Genes: queF (GCM10007205_15710, A0A8J2UKP7)
  7-aminomethyl-7-carbaguanine + 2 NADP(+) = 7-cyano-7-carbaguanine + 2 NADPH + 3 H(+) [RHEA:13409]
Member: tRNA-guanosine(34) preQ1 transglycosylase (EC 2.4.2.29). Genes: tgt (GCM10007205_25450, A0A8J2UNR4)
  7-aminomethyl-7-carbaguanine + guanosine(34) in tRNA = 7-aminomethyl-7-carbaguanosine(34) in tRNA + guanine [RHEA:24104]
Member: S-adenosylmethionine:tRNA ribosyltransferase-isomerase (EC 2.4.99.17). Genes: queA (GCM10007205_25440, A0A8J2XVI3)
  7-aminomethyl-7-carbaguanosine(34) in tRNA + S-adenosyl-L-methionine = epoxyqueuosine(34) in tRNA + adenine + L-methionine + 2 H(+) [RHEA:32155]
Member: epoxyqueuosine reductase (EC 1.17.99.6). Genes: queH (GCM10007205_20900, A0A8J2XZJ4)
  epoxyqueuosine(34) in tRNA + AH2 = queuosine(34) in tRNA + A + H2O [RHEA:32159]
